Protein biosynthesis > translation initiation > mRNA loading > eIF-iso4F unwinding complex > component eIF-iso4G
Lupinus albus, MapMan bin assignment (PLAZA 5.0)

Identifier: 17.4.2.4.2
Parent bin: Protein biosynthesis > translation initiation > mRNA loading > eIF-iso4F unwinding complex

Genes assigned to this bin (5):
- Lalb_Chr07g0179911
- Lalb_Chr08g0234261
- Lalb_Chr11g0072541
- Lalb_Chr12g0198771
- Lalb_Chr13g0300751
